Pathway: Aminoacyl-tRNA biosynthesis - Lactococcus protaetiae
KEGG pathway lack00970
Organism: Lactococcus protaetiae (Prokaryotes > Bacteria > Bacilli > Lactococcus)
Derived from the reference map by orthology, which does not show that the pathway is active here.
Class: Genetic Information Processing > Translation

## Reactions
L-Tyrosine => L-Tyrosyl-tRNA(Tyr). ATP + L-Tyrosine + tRNA(Tyr) <=> AMP + Diphosphate + L-Tyrosyl-tRNA(Tyr) (R02918, EC 6.1.1.1). Catalysed by tyrosyl-tRNA synthetase: FLP15_04810.
L-Arginine => L-Arginyl-tRNA(Arg). ATP + L-Arginine + tRNA(Arg) <=> AMP + Diphosphate + L-Arginyl-tRNA(Arg) (R03646, EC 6.1.1.19). Catalysed by arginyl-tRNA synthetase: FLP15_00760.
L-Asparagine => L-Asparaginyl-tRNA(Asn). ATP + L-Asparagine + tRNA(Asn) <=> AMP + Diphosphate + L-Asparaginyl-tRNA(Asn) (R03648, EC 6.1.1.22). Catalysed by asparaginyl-tRNA synthetase: asnS (FLP15_12255).
L-Asparaginyl-tRNA(Asn) => L-Aspartyl-tRNA(Asn). L-Asparaginyl-tRNA(Asn) + L-Glutamate + Orthophosphate + ADP <=> L-Aspartyl-tRNA(Asn) + L-Glutamine + ATP + H2O (R04212, EC 6.3.5.6). Catalysed by aspartyl-tRNA(Asn)/glutamyl-tRNA(Gln) amidotransferase subunit A: gatA (FLP15_03560); aspartyl-tRNA(Asn)/glutamyl-tRNA(Gln) amidotransferase subunit B: gatB (FLP15_03575); aspartyl-tRNA(Asn)/glutamyl-tRNA(Gln) amidotransferase subunit C: gatC (FLP15_03555).
L-Cysteine => L-Cysteinyl-tRNA(Cys). ATP + L-Cysteine + tRNA(Cys) <=> AMP + Diphosphate + L-Cysteinyl-tRNA(Cys) (R03650, EC 6.1.1.16). Catalysed by cysteinyl-tRNA synthetase: FLP15_12360.
L-Glutamate => L-Glutamyl-tRNA(Gln). ATP + L-Glutamate + tRNA(Gln) <=> AMP + Diphosphate + L-Glutamyl-tRNA(Gln) (R03651, EC 6.1.1.24). Catalysed by nondiscriminating glutamyl-tRNA synthetase: FLP15_00845.
Glutaminyl-tRNA => L-Glutamyl-tRNA(Gln). Glutaminyl-tRNA + L-Glutamate + Orthophosphate + ADP <=> L-Glutamyl-tRNA(Gln) + L-Glutamine + ATP + H2O (R03905, EC 6.3.5.7). Catalysed by aspartyl-tRNA(Asn)/glutamyl-tRNA(Gln) amidotransferase subunit A: gatA; aspartyl-tRNA(Asn)/glutamyl-tRNA(Gln) amidotransferase subunit B: gatB; aspartyl-tRNA(Asn)/glutamyl-tRNA(Gln) amidotransferase subunit C: gatC.
Glycine => Glycyl-tRNA(Gly). ATP + Glycine + tRNA(Gly) <=> AMP + Diphosphate + Glycyl-tRNA(Gly) (R03654, EC 6.1.1.14). Catalysed by glycyl-tRNA synthetase alpha chain: glyQ (FLP15_08625); glycyl-tRNA synthetase beta chain: FLP15_08630.
L-Histidine => L-Histidyl-tRNA(His). ATP + L-Histidine + tRNA(His) <=> AMP + Diphosphate + L-Histidyl-tRNA(His) (R03655, EC 6.1.1.21). Catalysed by histidyl-tRNA synthetase: FLP15_00430.
L-Isoleucine => L-Isoleucyl-tRNA(Ile). ATP + L-Isoleucine + tRNA(Ile) <=> AMP + Diphosphate + L-Isoleucyl-tRNA(Ile) (R03656, EC 6.1.1.5). Catalysed by isoleucyl-tRNA synthetase: ileS (FLP15_12515).
L-Leucine => L-Leucyl-tRNA. ATP + L-Leucine + tRNA(Leu) <=> AMP + Diphosphate + L-Leucyl-tRNA (R03657, EC 6.1.1.4). Catalysed by leucyl-tRNA synthetase: FLP15_10790.
L-Lysine => L-Lysyl-tRNA. ATP + L-Lysine + tRNA(Lys) <=> AMP + Diphosphate + L-Lysyl-tRNA (R03658, EC 6.1.1.6). Catalysed by lysyl-tRNA synthetase, class II: lysS (FLP15_04765).
L-Methionine => L-Methionyl-tRNA. ATP + L-Methionine + tRNA(Met) <=> AMP + Diphosphate + L-Methionyl-tRNA (R03659, EC 6.1.1.10). Catalysed by methionyl-tRNA synthetase: metG (FLP15_06810).
L-Methionyl-tRNA + 10-Formyltetrahydrofolate <=> Tetrahydrofolate + N-Formylmethionyl-tRNA (R03940, EC 2.1.2.9). Catalysed by methionyl-tRNA formyltransferase: FLP15_00015.
L-Phenylalanine => L-Phenylalanyl-tRNA(Phe). ATP + L-Phenylalanine + tRNA(Phe) <=> AMP + Diphosphate + L-Phenylalanyl-tRNA(Phe) (R03660, EC 6.1.1.20). Catalysed by phenylalanyl-tRNA synthetase alpha chain: pheS (FLP15_00330).
L-Proline => L-Prolyl-tRNA(Pro). ATP + L-Proline + tRNA(Pro) <=> AMP + Diphosphate + L-Prolyl-tRNA(Pro) (R03661, EC 6.1.1.15). Catalysed by prolyl-tRNA synthetase: FLP15_01270.
L-Serine => L-Seryl-tRNA(Ser). ATP + L-Serine + tRNA(Ser) <=> AMP + Diphosphate + L-Seryl-tRNA(Ser) (R03662, EC 6.1.1.11). Catalysed by seryl-tRNA synthetase: serS (FLP15_11495).
L-Tryptophan => L-Tryptophanyl-tRNA(Trp). ATP + L-Tryptophan + tRNA(Trp) <=> AMP + Diphosphate + L-Tryptophanyl-tRNA(Trp) (R03664, EC 6.1.1.2). Catalysed by tryptophanyl-tRNA synthetase: trpS (FLP15_02740).
L-Valine => L-Valyl-tRNA(Val). ATP + L-Valine + tRNA(Val) <=> AMP + Diphosphate + L-Valyl-tRNA(Val) (R03665, EC 6.1.1.9). Catalysed by valyl-tRNA synthetase: FLP15_01535.
L-Aspartate => L-Aspartyl-tRNA(Asp). tRNA(Asp) + L-Aspartate + ATP <=> L-Aspartyl-tRNA(Asp) + Diphosphate + AMP (R05577, EC 6.1.1.12). Catalysed by aspartyl-tRNA synthetase: aspS (FLP15_00425).
L-Glutamate => L-Glutamyl-tRNA(Glu). tRNA(Glu) + L-Glutamate + ATP <=> L-Glutamyl-tRNA(Glu) + Diphosphate + AMP (R05578, EC 6.1.1.24). Catalysed by nondiscriminating glutamyl-tRNA synthetase: FLP15_00845.
L-Serine => L-Seryl-tRNA(Sec). ATP + L-Serine + tRNA(Sec) <=> AMP + Diphosphate + L-Seryl-tRNA(Sec) (R08218, EC 6.1.1.11). Catalysed by seryl-tRNA synthetase: serS.

## Other genes on the map
FLP15_00145: tRNA-Ala [K14218]
FLP15_01395: tRNA-Ala [K14218]
FLP15_01615: tRNA-Ala [K14218]
FLP15_02355: tRNA-Ala [K14218]
FLP15_02485: tRNA-Ala [K14218]
FLP15_05310: tRNA-Ala [K14218]
FLP15_04290: tRNA-Arg [K14219]
FLP15_05085: tRNA-Arg [K14219]
FLP15_05355: tRNA-Arg [K14219]
FLP15_06070: tRNA-Arg [K14219]
FLP15_11340: tRNA-Arg [K14219]
FLP15_02465: tRNA-Asn [K14220]
FLP15_02630: tRNA-Asn [K14220]
FLP15_00125: tRNA-Asp [K14221]
FLP15_05330: tRNA-Asp [K14221]
FLP15_04995: tRNA-Cys [K14222]
FLP15_02320: tRNA-Gln [K14223]
FLP15_11230: tRNA-Gln [K14223]
FLP15_02470: tRNA-Glu [K14224]
FLP15_02595: tRNA-Glu [K14224]
FLP15_00105: tRNA-Gly [K14225]
FLP15_02615: tRNA-Gly [K14225]
FLP15_05350: tRNA-Gly [K14225]
FLP15_05380: tRNA-Gly [K14225]
FLP15_02325: tRNA-His [K14226]
FLP15_02620: tRNA-Ile [K14227]
FLP15_05385: tRNA-Ile [K14227]
FLP15_00100: tRNA-Leu [K14228]
FLP15_00115: tRNA-Leu [K14228]
FLP15_02135: tRNA-Leu [K14228]
FLP15_02315: tRNA-Leu [K14228]
FLP15_03315: tRNA-Leu [K14228]
FLP15_04135: tRNA-Leu [K14228]
FLP15_05340: tRNA-Leu [K14228]
FLP15_00120: tRNA-Lys [K14229]
FLP15_02660: tRNA-Lys [K14229]
FLP15_05335: tRNA-Lys [K14229]
FLP15_06075: tRNA-Lys [K14229]
FLP15_02605: tRNA-Met [K14230]
FLP15_05365: tRNA-Met [K14230]
FLP15_05370: tRNA-Met [K14230]
FLP15_07795: tRNA-Met [K14230]
FLP15_07815: tRNA-Met [K14230]
FLP15_02610: tRNA-Phe [K14231]
FLP15_05375: tRNA-Phe [K14231]
FLP15_04295: tRNA-Pro [K14232]
FLP15_05360: tRNA-Pro [K14232]
FLP15_02600: tRNA-Ser [K14233]
FLP15_03330: tRNA-Ser [K14233]
FLP15_04235: tRNA-Ser [K14233]
FLP15_05390: tRNA-Ser [K14233]
FLP15_12500: tRNA-Ser [K14233]
FLP15_00110: tRNA-Thr [K14234]
FLP15_00955: tRNA-Thr [K14234]
FLP15_03500: tRNA-Thr [K14234]
FLP15_05345: tRNA-Thr [K14234]
FLP15_02330: tRNA-Trp [K14235]
FLP15_05665: tRNA-Trp [K14235]
FLP15_02335: tRNA-Tyr [K14236]
FLP15_00130: tRNA-Val [K14237]
FLP15_02340: tRNA-Val [K14237]
FLP15_05325: tRNA-Val [K14237]
